MapMan bin: External stimuli response > light > UV-A/blue light > cryptochrome-mediated photoperception
Species: Actinidia chinensis
Database: MapMan bin assignment (PLAZA 5.0)
Identifier: 26.1.2.1
Parent bin: External stimuli response > light > UV-A/blue light
Child terms with annotated genes: External stimuli response > light > UV-A/blue light > cryptochrome-mediated photoperception > cryptochrome photoreceptor (CRY) (4); External stimuli response > light > UV-A/blue light > cryptochrome-mediated photoperception > transcriptional regulator (CIB) (25); External stimuli response > light > UV-A/blue light > cryptochrome-mediated photoperception > cryptochrome-signalling inhibitor (BIC) (2)

External stimuli response > light > UV-A/blue light > cryptochrome-mediated photoperception > cryptochrome photoreceptor (CRY) (4):
Actinidia03580, Actinidia30775, Actinidia37031, Actinidia39900

External stimuli response > light > UV-A/blue light > cryptochrome-mediated photoperception > transcriptional regulator (CIB) (25):
Actinidia00533, Actinidia01170, Actinidia04303, Actinidia04941, Actinidia08197, Actinidia08901, Actinidia09371, Actinidia09453, Actinidia10226, Actinidia13413, Actinidia13834, Actinidia14904, Actinidia16406, Actinidia18317, Actinidia19291, Actinidia19843, Actinidia20294, Actinidia20625, Actinidia23778, Actinidia25535, Actinidia28695, Actinidia29185, Actinidia34004, Actinidia34350, Actinidia36836

External stimuli response > light > UV-A/blue light > cryptochrome-mediated photoperception > cryptochrome-signalling inhibitor (BIC) (2):
Actinidia05434, Actinidia07928
